Carbohydrate-active enzymes of one genome, by CAZy family (locus or protein name [GenBank protein]).
Glycoside Hydrolases (GH) in 37 proteins; GlycosylTransferases (GT) in 57 proteins; Carbohydrate Esterases (CE) in 18 proteins; Carbohydrate-Binding Modules (CBM) in 10 proteins

GH3
  MKK62_22990 [UMB69195.1]
GH5
  MKK62_16900 [UMB68126.1]
  MKK62_22225 [UMB69064.1]
GH6
  MKK62_10130 [UMB71559.1]
GH13
  MKK62_12450 [UMB71956.1]
  MKK62_08185 [UMB71223.1]
  MKK62_07410 [UMB71094.1]
  MKK62_23845 (TreS) [UMB69346.1]
  MKK62_13285 (TreY) [UMB67502.1]
GH15
  MKK62_20830 [UMB68819.1]
GH16
  MKK62_12765 [UMB72287.1]
  MKK62_12785 [UMB72015.1]
GH23
  MKK62_08330 [UMB72189.1]
GH38
  MKK62_20310 [UMB68725.1]
GH57
  MKK62_16760 [UMB72372.1]
GH65
  MKK62_19335 [UMB68550.1]
GH71
  MKK62_05200 [UMB70706.1]
GH76
  MKK62_22325 [UMB69081.1]
GH77
  MKK62_12045 (MalQ) [UMB71881.1]
  MKK62_24595 (MalQ) [UMB69478.1]
GH92
  MKK62_20680 [UMB68792.1]
GH178
  MKK62_13095 [UMB67470.1]
GH183
  MKK62_00715 [UMB69926.1]
  MKK62_02150 [UMB70165.1]
  MKK62_01070 [UMB69983.1]
  MKK62_01100 [UMB72057.1]
GHnc
  MKK62_06440 [UMB72152.1]
  MKK62_12845 [UMB72025.1]
  MKK62_14495 (fragment) [UMB72325.1]
  MKK62_12800 [UMB72018.1]
  MKK62_24485 [UMB69457.1]
  MKK62_05335 [UMB70729.1]
  MKK62_05030 [UMB70676.1]
GT1
  MKK62_12805 [UMB72288.1]
  MKK62_12035 [UMB71879.1]
  MKK62_15375 [UMB67862.1]
  MKK62_24615 [UMB69482.1]
  MKK62_13560 [UMB67549.1]
GT2
  MKK62_10610 [UMB71639.1]
  MKK62_00540 [UMB72548.1]
  MKK62_08465 [UMB71266.1]
  MKK62_16025 [UMB67979.1]
  MKK62_02090 [UMB70153.1]
  MKK62_00425 [UMB69875.1]
  MKK62_18640 [UMB68424.1]
  MKK62_20110 (MftF) [UMB68690.1]
  MKK62_05420 [UMB70744.1]
  MKK62_21955 [UMB69012.1]
  MKK62_21970 [UMB69015.1]
  MKK62_13155 (fragment) [UMB67480.1]
  MKK62_13575 [UMB67552.1]
GT4
  MKK62_13085 [UMB72294.1]
  MKK62_06375 (GlgA) [UMB70908.1]
  MKK62_09935 [UMB71525.1]
  MKK62_10475 [UMB71616.1]
  MKK62_05240 [UMB70713.1]
  MKK62_23065 [UMB69209.1]
  MKK62_14785 [UMB67761.1]
  MKK62_05235 [UMB70712.1]
  MKK62_16765 [UMB68103.1]
  MKK62_21335 (MshA) [UMB68907.1]
  MKK62_06235 [UMB70885.1]
  MKK62_24565 [UMB69472.1]
  MKK62_20940 [UMB68840.1]
  MKK62_16040 [UMB67982.1]
GT4+GT4
  MKK62_22035 [UMB69027.1]
GT9
  MKK62_16000 [UMB67974.1]
  MKK62_16020 (fragment) [UMB67978.1]
GT20
  MKK62_02800 [UMB70287.1]
GT28
  MKK62_10660 (MurG) [UMB71649.1]
GT35
  MKK62_17285 [UMB72388.1]
  MKK62_07415 [UMB71095.1]
GT39
  MKK62_04985 [UMB70667.1]
GT51
  MKK62_26130 [UMB69764.1]
  MKK62_01800 (Pona2) [UMB70108.1]
GT53
  MKK62_00510 [UMB72547.1]
  MKK62_00495 [UMB69888.1]
  MKK62_00500 [UMB69889.1]
GT81
  MKK62_06355 [UMB70904.1]
GT83
  MKK62_11505 [UMB71788.1]
  MKK62_12760 [UMB72011.1]
GT85
  MKK62_00515 (fragment) [UMB69891.1]
GT87
  MKK62_06065 [UMB72142.1]
  MKK62_10525 [UMB71625.1]
GT89
  MKK62_00440 [UMB72546.1]
GT102
  MKK62_22015 [UMB69023.1]
  MKK62_22010 (fragment) [UMB69022.1]
GT119
  MKK62_10655 (FtsW) [UMB71648.1]
  MKK62_00105 [UMB69822.1]
GTnc
  MKK62_16045 [UMB67983.1]
CE1
  MKK62_09200 [UMB71397.1]
  MKK62_12570 [UMB71978.1]
  MKK62_23830 [UMB69343.1]
  MKK62_00450 [UMB69879.1]
  MKK62_00445 [UMB69878.1]
CE4
  MKK62_05685 [UMB70787.1]
CE5
  MKK62_22650 [UMB72482.1]
  MKK62_17120 [UMB72385.1]
  MKK62_19590 [UMB72430.1]
  MKK62_11990 [UMB71870.1]
  MKK62_10140 [UMB71561.1]
  MKK62_19600 [UMB68594.1]
  MKK62_00925 [UMB69960.1]
  MKK62_16070 [UMB67987.1]
  MKK62_19595 [UMB68593.1]
CE9
  MKK62_19045 (NagA) [UMB68496.1]
CE14
  MKK62_05615 (McA) [UMB72133.1]
  MKK62_06095 (MshB) [UMB70862.1]
CBM2
  MKK62_12890 [UMB72034.1]
CBM13
  MKK62_07875 [UMB71172.1]
CBM48+GH13
  MKK62_07405 (GlgB) [UMB71093.1]
  MKK62_16730 (GlgX) [UMB68097.1]
  MKK62_13290 (TreZ) [UMB67503.1]
  MKK62_13280 (GlgX) [UMB67501.1]
CBM50
  MKK62_12155 [UMB71900.1]
  MKK62_15275 [UMB67846.1]
CBM50+CBM50
  MKK62_00205 [UMB69837.1]
CBM50+CBM50+CBM50
  MKK62_23755 [UMB72503.2]

This is Mycobacterium paraterrae DSM 45127.